Urea cycle in Lachnospiraceae nov ERR2221278
Subsystem of AGORA2 Lachnospiraceae nov ERR2221278, a genome-scale metabolic model of Lachnospiraceae nov ERR2221278, version 2.01. It holds 6 reactions and 9 genes.
Reactions are grouped by the subsystem they have in other AGORA2 strains.

1. N-acetylglutamate synthase (ACGS), EC 2.3.1.1
   Acetyl-CoA + L-glutamate -> N-acetyl-L-glutamate(2-) + CoA + H+  (cytoplasm)
   Genes: ERR2221278.contigs.RAST.CDS.142

2. Acetylornithine deacetylase, reversible (ACODAr), EC 3.5.1.14, 3.5.1.16
   N(2)-acetyl-L-ornithine + H2O <-> Acetate + Ornithine  (cytoplasm)
   Genes: ERR2221278.contigs.RAST.CDS.2960 or ERR2221278.contigs.RAST.CDS.751 or ERR2221278.contigs.RAST.CDS.4559 or ERR2221278.contigs.RAST.CDS.1599

3. ornithine carbamoyltransferase (OCBT), EC 2.1.3.3
   Carbamoyl phosphate + Ornithine <-> L-citrulline + H+ + phosphate  (cytoplasm)
   Genes: ERR2221278.contigs.RAST.CDS.3027 or ERR2221278.contigs.RAST.CDS.2959

4. Ornithine Decarboxylase (ORNDC), EC 4.1.1.17
   H+ + Ornithine -> CO2 + Putrescine  (cytoplasm)
   Genes: ERR2221278.contigs.RAST.CDS.4800

5. N-acetyl-g-glutamyl-phosphate reductase (AGPR), EC 1.2.1.38
   2-acetamido-5-oxopentanoate + NADP+ + phosphate <-> N-acetyl-L-gamma-glutamyl phosphate(3-) + H+ + NADPH  (cytoplasm)
   Genes: ERR2221278.contigs.RAST.CDS.140

6. L-Glutamate 5-Semialdehyde Dehydratase (Spontaneous) (G5SADs)
   L-Glutamate 5-semialdehyde -> 1-Pyrroline-5-carboxylate + H2O + H+  (cytoplasm)